EMBL GEMs Millisia brevis NBRC 105863: Mannan Metabolism
Organism: Millisia brevis NBRC 105863
3 reactions and 1 gene.
The model file names no subsystems; reactions are grouped by the subsystem or pathway that their identifiers have in BiGG, VMH, KEGG or MetaCyc, so a group may be only a fragment of its pathway.

1. Mannase (MANA3)
   H2O + Mannotetraose -> D-Mannose + Mannotriose (beta-1,4)  (cytosol)
   Genes: WP_066909789.1

2. Mannase (MANA2)
   H2O + Mannotriose (beta-1,4) -> D-Mannose + Mannobiose (beta-1,4)  (cytosol)
   Genes: WP_066909789.1

3. Mannase (MANA1)
   H2O + Mannobiose (beta-1,4) -> 2 D-Mannose  (cytosol)
   Genes: WP_066909789.1